Organism: Sus scrofa

Inferred computationally, by protein orthology, from the curated human pathway; names of forms and residue numbers follow that pathway's proteins.

Steps in order:

Step 1. Formation of MSH2:MSH3 Complex
Inputs: MSH2 + 2 ADP + MSH3
Outputs: MSH2:MSH3:ADP
Compartment: nucleoplasm
Where:
  MSH2:MSH3:ADP = complex of MSH2, 2 ADP, MSH3
PMID: 8128251
Next: step 2

Step 2. MutSbeta binds insertion/deletion loop of 2 bases or more
Inputs: MSH2:MSH3:ADP + DNA containing IDL of 2 or more bases
Outputs: MSH2:MSH3:ADP:DNA containing IDL of 2 bases or more
Compartment: nucleoplasm
Where:
  MSH2:MSH3:ADP:DNA containing IDL of 2 bases or more = complex of MSH2:MSH3:ADP, DNA containing IDL of 2 or more bases
PMID: 20571119, 20160730, 19228687, 22179786, 8805365, 9677427, 9294177, 11274057

Step 3. DNA polymerase delta polymerizes DNA across single stranded gap
Inputs: RPA:DNA containing single strand gap + dCTP + dGTP + TTP + dATP
Outputs: RPA heterotrimer + DNA containing single strand nick (5' phosphate, 3' hydroxyl)
Compartment: nucleoplasm
Catalysed by: DNA Polymerase delta tetramer, DNA-directed DNA polymerase activity (EC 2.7.7.7)
Where:
  RPA:DNA containing single strand gap = complex of DNA containing single strand gap 150-1000 bp, RPA heterotrimer
  RPA heterotrimer = complex of RPA2, RPA1, RPA3
  TTP = dTTP(4-)
  DNA Polymerase delta tetramer = complex of POLD2, POLD3, POLD4, POLD1
PMID: 9882630, 2842325, 23065663, 16188885, 9099749, 16143102
Follows, from another pathway: EXO1 interacting with MSH2:MSH6 excises single strand DNA containing a mismatch
Next: step 4

Step 4. DNA ligase I ligates single stranded nick in double stranded DNA
Inputs: ATP + DNA containing single strand nick (5' phosphate, 3' hydroxyl)
Outputs: AMP + PPi + Repaired double-stranded DNA
Compartment: nucleoplasm
Catalysed by: LIG1, DNA ligase activity (EC 6.5.1)
PMID: 16464020, 3004351, 16855289, 11698410, 16188885, 21561855, 16143102

Members (10): LIG1, MSH2, MSH3, POLD1, POLD2, POLD3, POLD4, RPA1, RPA2, RPA3

These steps make up the pathway: Mismatch repair (MMR) directed by MSH2:MSH3 (MutSbeta)
Reactome R-SSC-5358606; GO: mismatch repair (GO:0006298)

Parent pathway: MMR

PMID: 8805365, 9677427, 9294177, 9671718, 11920679